Pathway: Fatty acid degradation - Natrarchaeobaculum sulfurireducens AArc-Mg
KEGG pathway nag00071
Organism: Natrarchaeobaculum sulfurireducens AArc-Mg (Prokaryotes > Archaea > Methanobacteriota > Natrarchaeobaculum)
Genes are placed on KEGG's reference pathway by orthology. The organism may not use every step.
Class: Metabolism > Lipid metabolism

beta-Oxidation (module M00087, partly present):
Step 1: Palmitoyl-CoA => trans-Hexadec-2-enoyl-CoA. Palmitoyl-CoA + FAD <=> trans-Hexadec-2-enoyl-CoA + FADH2 (R01279, EC 1.3.8.7). Catalysed by acyl-CoA dehydrogenase: AArcMg_1225, AArcMg_1353, AArcMg_3078, AArcMg_2736, AArcMg_1327.
Step 2: trans-Hexadec-2-enoyl-CoA <=> (S)-3-Hydroxyhexadecanoyl-CoA. Reaction R04738. No gene is listed for this step.
Step 3: (S)-3-Hydroxyhexadecanoyl-CoA <=> 3-Oxopalmitoyl-CoA. Reaction R04737. No gene is listed for this step.
Step 4: 3-Oxopalmitoyl-CoA <=> Tetradecanoyl-CoA + Acetyl-CoA. Tetradecanoyl-CoA + Acetyl-CoA <=> CoA + 3-Oxopalmitoyl-CoA (R03991, EC 2.3.1.16). Catalysed by acetyl-CoA acyltransferase: AArcMg_3346, AArcMg_4017, AArcMg_2734.
Step 5: Tetradecanoyl-CoA => trans-Tetradec-2-enoyl-CoA. Tetradecanoyl-CoA + FAD <=> trans-Tetradec-2-enoyl-CoA + FADH2 (R03990, EC 1.3.8.7). Catalysed by acyl-CoA dehydrogenase: AArcMg_1225, AArcMg_1353, AArcMg_3078, AArcMg_2736, AArcMg_1327.
Step 6: trans-Tetradec-2-enoyl-CoA <=> (S)-3-Hydroxytetradecanoyl-CoA. Reaction R04740. No gene is listed for this step.
Step 7: (S)-3-Hydroxytetradecanoyl-CoA <=> 3-Oxotetradecanoyl-CoA. Reaction R04739. No gene is listed for this step.
Step 8: 3-Oxotetradecanoyl-CoA <=> Lauroyl-CoA + Acetyl-CoA. Lauroyl-CoA + Acetyl-CoA <=> CoA + 3-Oxotetradecanoyl-CoA (R03858, EC 2.3.1.16). Catalysed by acetyl-CoA acyltransferase: AArcMg_3346, AArcMg_4017, AArcMg_2734.
Step 9: Lauroyl-CoA => 2-trans-Dodecenoyl-CoA. Lauroyl-CoA + FAD <=> 2-trans-Dodecenoyl-CoA + FADH2 (R03857, EC 1.3.8.7). Catalysed by acyl-CoA dehydrogenase: AArcMg_1225, AArcMg_1353, AArcMg_3078, AArcMg_2736, AArcMg_1327.
Step 10: 2-trans-Dodecenoyl-CoA <=> (S)-3-Hydroxydodecanoyl-CoA. Reaction R04170. No gene is listed for this step.
Step 11: (S)-3-Hydroxydodecanoyl-CoA <=> 3-Oxododecanoyl-CoA. Reaction R04741. No gene is listed for this step.
Step 12: 3-Oxododecanoyl-CoA <=> Decanoyl-CoA + Acetyl-CoA. Decanoyl-CoA + Acetyl-CoA <=> CoA + 3-Oxododecanoyl-CoA (R04742, EC 2.3.1.16). Catalysed by acetyl-CoA acyltransferase: AArcMg_3346, AArcMg_4017, AArcMg_2734.
Step 13: Decanoyl-CoA => trans-Dec-2-enoyl-CoA. Decanoyl-CoA + FAD <=> trans-Dec-2-enoyl-CoA + FADH2 (R04754, EC 1.3.8.7). Catalysed by acyl-CoA dehydrogenase: AArcMg_1225, AArcMg_1353, AArcMg_3078, AArcMg_2736, AArcMg_1327.
Step 14: trans-Dec-2-enoyl-CoA <=> (S)-Hydroxydecanoyl-CoA. Reaction R04744. No gene is listed for this step.
Step 15: (S)-Hydroxydecanoyl-CoA <=> 3-Oxodecanoyl-CoA. Reaction R04743. No gene is listed for this step.
Step 16: 3-Oxodecanoyl-CoA <=> Octanoyl-CoA + Acetyl-CoA. Octanoyl-CoA + Acetyl-CoA <=> CoA + 3-Oxodecanoyl-CoA (R03778, EC 2.3.1.16). Catalysed by acetyl-CoA acyltransferase: AArcMg_3346, AArcMg_4017, AArcMg_2734.
Step 17: Octanoyl-CoA => trans-Oct-2-enoyl-CoA. Octanoyl-CoA + FAD <=> trans-Oct-2-enoyl-CoA + FADH2 (R03777, EC 1.3.8.7). Catalysed by acyl-CoA dehydrogenase: AArcMg_1225, AArcMg_1353, AArcMg_3078, AArcMg_2736, AArcMg_1327.
Step 18: trans-Oct-2-enoyl-CoA <=> (S)-3-Hydroxyoctanoyl-CoA. Reaction R04746. No gene is listed for this step.
Step 19: (S)-3-Hydroxyoctanoyl-CoA <=> 3-Oxooctanoyl-CoA. Reaction R04745. No gene is listed for this step.
Step 20: 3-Oxooctanoyl-CoA <=> Hexanoyl-CoA + Acetyl-CoA. Hexanoyl-CoA + Acetyl-CoA <=> CoA + 3-Oxooctanoyl-CoA (R04747, EC 2.3.1.16). Catalysed by acetyl-CoA acyltransferase: AArcMg_3346, AArcMg_4017, AArcMg_2734.
Step 21: Hexanoyl-CoA => trans-Hex-2-enoyl-CoA. Hexanoyl-CoA + FAD <=> trans-Hex-2-enoyl-CoA + FADH2 (R04751, EC 1.3.8.7). Catalysed by acyl-CoA dehydrogenase: AArcMg_1225, AArcMg_1353, AArcMg_3078, AArcMg_2736, AArcMg_1327.
Step 22: trans-Hex-2-enoyl-CoA <=> (S)-Hydroxyhexanoyl-CoA. Reaction R04749. No gene is listed for this step.
Step 23: (S)-Hydroxyhexanoyl-CoA <=> 3-Oxohexanoyl-CoA. Reaction R04748. No gene is listed for this step.
Step 24: 3-Oxohexanoyl-CoA <=> Butanoyl-CoA + Acetyl-CoA. Acetyl-CoA + Butanoyl-CoA <=> CoA + 3-Oxohexanoyl-CoA (R01177, EC 2.3.1.16, 2.3.1.9). Catalysed by acetyl-CoA C-acetyltransferase: AArcMg_1662, AArcMg_3039, AArcMg_2632, AArcMg_0997, AArcMg_1138, AArcMg_3137; acetyl-CoA acyltransferase: AArcMg_3346, AArcMg_4017, AArcMg_2734.
Step 25: Butanoyl-CoA => Crotonoyl-CoA. Butanoyl-CoA + FAD <=> FADH2 + Crotonoyl-CoA (R01175, EC 1.3.8.7). Catalysed by acyl-CoA dehydrogenase: AArcMg_1225, AArcMg_1353, AArcMg_3078, AArcMg_2736, AArcMg_1327.
Step 26: Crotonoyl-CoA <=> (S)-3-Hydroxybutanoyl-CoA. Reaction R03026. No gene is listed for this step.
Step 27: (S)-3-Hydroxybutanoyl-CoA <=> Acetoacetyl-CoA. Reaction R01975. No gene is listed for this step.
Step 28: Acetoacetyl-CoA <=> Acetyl-CoA. 2 Acetyl-CoA <=> CoA + Acetoacetyl-CoA (R00238, EC 2.3.1.16, 2.3.1.9). Catalysed by acetyl-CoA C-acetyltransferase: AArcMg_1662, AArcMg_3039, AArcMg_2632, AArcMg_0997, AArcMg_1138, AArcMg_3137; acetyl-CoA acyltransferase: AArcMg_3346, AArcMg_4017, AArcMg_2734.

Further reactions:
Hexadecanoic acid <=> Palmitoyl-CoA. ATP + Hexadecanoic acid + CoA <=> AMP + Palmitoyl-CoA + Diphosphate (R01280, EC 6.2.1.3). Catalysed by long-chain-fatty-acid---CoA ligase: AArcMg_0616, AArcMg_3350, AArcMg_4019.
Glutaryl-CoA => Crotonoyl-CoA. Glutaryl-CoA + FAD <=> FADH2 + Crotonoyl-CoA + CO2 (R02487, EC 1.3.8.6). Catalysed by glutaryl-CoA dehydrogenase: AArcMg_2787.
Aldehyde <=> Fatty acid. Aldehyde + NAD+ + H2O <=> Fatty acid + NADH + H+ (R00631, EC 1.2.1.3). Catalysed by aldehyde dehydrogenase (NAD+): AArcMg_1137.

Modules complete in this genome:
beta-Oxidation, acyl-CoA synthesis (M00086)
